Pathway: ABC transporters - Desulfuromonas soudanensis
KEGG pathway des02010
Organism: Desulfuromonas soudanensis (Prokaryotes > Bacteria > Thermodesulfobacteriota > Desulfuromonas)
Projected from a reference pathway through KEGG orthologs, so not all of it need apply to this organism.
Class: Environmental Information Processing > Membrane transport

Interactions and regulation (reference wiring, genes placed by orthology)
  Orthophosphate is linked to the complex of pstB + DSOUD_0067 [pstA] + DSOUD_0068 [pstC] + DSOUD_0069 [pstS] group (DSOUD_0069 [pstS], DSOUD_1996 [pstS], DSOUD_3305 [pstS], DSOUD_3328 [pstS]) (relation type not given).
  Tungstate is linked to the complex of DSOUD_1070 [tupC] + tupB + tupA (relation type not given).
  Lipo-oligosaccharide is linked to the complex of DSOUD_0893 [nodI] + DSOUD_0892 [nodJ] (relation type not given).
  Molybdate is linked to the complex of DSOUD_1005 [modF] + modC + modB + modA (relation type not given).
  Lipoprotein is linked to the complex of lolD + lolE (relation type not given).
  Lipopolysaccharide is linked to the complex of lptB + lptG + lptF (relation type not given).
  L-Valine/L-Leucine/L-Isoleucine is linked to the complex of DSOUD_0323 [livF] + livG + DSOUD_0321 [livM] + livH + DSOUD_0322 [livK] (relation type not given).
  Phospholipid is linked to the complex of DSOUD_1831 [mlaF] + DSOUD_1830 [mlaE] + DSOUD_1832 [mlaD] (relation type not given).
  Zinc cation is linked to the complex of DSOUD_2551 [znuC] + DSOUD_2552 [znuB] + DSOUD_2549 [znuA] (relation type not given).
  Cobalt ion is linked to the complex of cbiQ/nikQ + nikMN/DSOUD_0621 [cbiM] + cbiO/nikO + DSOUD_0622 [cbiN] (relation type not given).
  Nickel is linked to the complex of cbiQ/nikQ + nikMN/DSOUD_0621 [cbiM] + cbiO/nikO (relation type not given).
  Biotin is linked to DSOUD_1352 [ecfT] (relation type not given).

Genes
  tupA (DSOUD_1072): ABC-type tungstate transport system, permease component [K05772]
  tupB (DSOUD_1071): ABC-type tungstate transport system, periplasmic component [K05773]
  DSOUD_1070: carbohydrate ABC transporter ATP-binding protein, CUT1 family [K06857; EC 7.3.2.6]
  modA (DSOUD_2518): molybdenum ABC transporter, periplasmic molybdate-binding protein [K02020]
  modB (DSOUD_2517): molybdate ABC transporter, permease protein [K02018]
  modC (DSOUD_2516): molybdenum ABC transporter, ATP-binding protein [K02017; EC 7.3.2.5]
  DSOUD_1005: ABC-type molybdenum transport system, ATPase component/photorepair protein PhrA [K05776]
  DSOUD_1832: ABC-type transporter Mla maintaining outer membrane lipid asymmetry, periplasmic component MlaD [K02067]
  DSOUD_1830: ABC transport permease subunit [K02066]
  DSOUD_1831: ABC-type transporter Mla maintaining outer membrane lipid asymmetry, ATPase component MlaF [K02065]
  DSOUD_0069: phosphate ABC transporter substrate-binding protein, PhoT family [K02040]
  DSOUD_1996: ABC-type phosphate transport system, periplasmic component [K02040]
  DSOUD_3305: ABC-type phosphate transport system, periplasmic component [K02040]
  DSOUD_3328: phosphate ABC transporter substrate-binding protein, PhoT family [K02040]
  DSOUD_0068: ABC transporter permease [K02037]
  DSOUD_0067: phosphate ABC transporter membrane protein 2, PhoT family [K02038]
  pstB (DSOUD_0066): phosphate ABC transporter ATP-binding protein, PhoT family [K02036; EC 7.3.2.1]
  DSOUD_0322: amino acid/amide ABC transporter substrate-binding protein, HAAT family [K01999]
  livH (DSOUD_0320): amino acid/amide ABC transporter membrane protein 1, HAAT family [K01997]
  DSOUD_0321: amino acid/amide ABC transporter membrane protein 2, HAAT family [K01998]
  livG (DSOUD_0319): amino acid/amide ABC transporter ATP-binding protein 1, HAAT family [K01995]
  DSOUD_0323: amino acid/amide ABC transporter ATP-binding protein 2, HAAT family [K01996]
  DSOUD_2549: ABC-type Zn2+ transport system, periplasmic component/surface adhesin [K09815]
  DSOUD_2552: ABC-type Mn2+/Zn2+ transport system, permease component [K09816]
  DSOUD_2551: ABC-type Mn2+/Zn2+ transport system, ATPase component [K09817; EC 7.2.2.20]
  DSOUD_0622: hypothetical protein [K02009]
  DSOUD_0621: ABC-type Co2+ transport system, permease component [K02007]
  nikMN (DSOUD_0647): ABC-type Co2+ transport system, permease component [K02007]
  cbiQ (DSOUD_0623): cobalt ABC transporter, permease protein CbiQ [K02008]
  nikQ (DSOUD_0641): cobalt ABC transporter, permease protein CbiQ [K02008]
  cbiO (DSOUD_0624): cobalt transport protein ATP-binding subunit [K02006]
  nikO (DSOUD_0640): cobalt transport protein ATP-binding subunit [K02006]
  DSOUD_1352: energy-coupling factor transporter transmembrane protein EcfT [K16785]
  DSOUD_0892: ABC-2 type transporter [K09694]
  DSOUD_0893: ABC-type multidrug transport system, ATPase component [K09695]
  lolE (DSOUD_1661): lipoprotein releasing system, transmembrane protein, LolC/E family [K09808]
  lolD (DSOUD_1662): ABC-type lipoprotein export system, ATPase component [K09810; EC 7.6.2.-]
  lptF (DSOUD_1327): lipopolysaccharide export LptBFGC system, permease protein LptF [K07091]
  lptG (DSOUD_1326): lipopolysaccharide export LptBFGC system, permease protein LptG [K11720]
  lptB (DSOUD_1300): ABC-type lipopolysaccharide export system, ATPase component [K06861; EC 7.5.2.5]
  ftsX (DSOUD_2403): cell division protein FtsX [K09811]
  ftsE (DSOUD_2404): cell division ATP-binding protein FtsE [K09812]
  msbA (DSOUD_1669): lipid A export permease/ATP-binding protein MsbA [K11085; EC 7.5.2.6]
  DSOUD_2131: N-terminal double-glycine peptidase domain-containing ABC-type bacteriocin/lantibiotic exporter [K11004]
